MapMan bin: Coenzyme metabolism > chlorophyll metabolism > chlorophyll catabolism > chlorophyll b reductase complex
Species: Oryza sativa Japonica Group
Database: MapMan bin assignment (MapMan store resource 541)
Identifier: 7.13.2.4
Parent bin: Coenzyme metabolism > chlorophyll metabolism > chlorophyll catabolism
Child terms with annotated genes: Coenzyme metabolism > chlorophyll metabolism > chlorophyll catabolism > chlorophyll b reductase complex > component NYC1 (1); Coenzyme metabolism > chlorophyll metabolism > chlorophyll catabolism > chlorophyll b reductase complex > component NOL (1)

Coenzyme metabolism > chlorophyll metabolism > chlorophyll catabolism > chlorophyll b reductase complex > component NYC1 (1):
- LOC4327178 (probable chlorophyll(ide) b reductase NYC1, chloroplastic)

Coenzyme metabolism > chlorophyll metabolism > chlorophyll catabolism > chlorophyll b reductase complex > component NOL (1):
- LOC4333604 (chlorophyll(ide) b reductase NOL, chloroplastic-like)
